α-linolenate biosynthesis I (plants and red algae)

Organism: Setaria italica
Source: SetariaCyc table of 20230103 (computationally predicted pathway/genome database)

Reaction steps:
1. a [glycerolipid]-linoleate + 2 reduced ferredoxin [iron-sulfur] cluster + dioxygen + 2 H+ => a [glycerolipid]-α-linolenate + 2 oxidized ferredoxin [iron-sulfur] cluster + 2 H2O (EC 1.14.19.35; RXN-9667)
   enzyme: linolenoyl-lipid 15-desaturase, encoded by Seita.9G441500
2. a [glycerolipid]-linoleate + 2 ferrocytochrome b5 + dioxygen + 2 H+ => a [glycerolipid]-α-linolenate + 2 ferricytochrome b5 + 2 H2O (EC 1.14.19.25; RXN-16046)
   no enzyme is linked to this step in the database

Genes (1): Seita.9G441500

Identifier: PWY-5997
Pathway class: α-Linolenate Biosynthesis
Linked pathways: a [glycerolipid]-α-linolenate -> arachidonate biosynthesis I (6-desaturase, lower eukaryotes)
Evidence in the reference record: computational

Summary (from the reference record of this pathway):
General Background α-linolenate (often refferred to as simply linolenate) is a polyunsaturated fatty acid (18:3) that is an important constituent of plant membranes. It is also known as an ω-3 fatty acid, referring to the position of the first double bond from the methyl end of the fatty acid. Seed oils are the richest sources of α-linolenate, especially those of rapeseed (canola), soybeans, walnuts, flaxseed (Linseed), perilla, chia and hemp. It is also common in the lipids that are found in thylakoid membranes in the green leaves of broadleaf plants, and in cyanobacteria and alga [PMID 4621688, 414660]. α-linolenate is an essential fatty acid for animals, and is considered an essential dietary requirement for all mammals. About This Pathway In all plant tissues, the major glycerolipids are first synthesized using only palmityl (16:0) and oleoyl (18:1) acyl groups, the products of the plastidic saturated fatty acid synthesis (see palmitate biosynthesis II (bacteria and plants), stearate biosynthesis II (plants) and oleate biosynthesis I (plants)). Subsequent desaturation of the fatty acids to the highly unsaturated forms typical of the membranes of plant cells is carried while they are already attached to lipids. Most of the oleoyl-[acp] is released from the [acp]-moiety and exported from the plastid to the endoplasmic reticulum (ER), and is converted to oleoyl-CoA in the process by the plastidic acyl-CoA synthetase. The oleoyl-CoA is incorporated into lipids, forming a 1,2-diacyl-sn-glycerol-3-phosphate, a diacylglycerol, and a phosphatidylcholine. Further desaturation of the oleoyl groups to linoleoyl groups in the ER occurrs while incorporated into lipids. The first step, which produces a lipid linoleoyl group, is catalyzed by the fatty acyl Δ15 desaturase (endoplasmic reticulum), encoded by the FAD2 gene. The second step, which produces a lipid α-linolenoyl group, is catalyzed by the FAD3-encoded fatty acyl Δ15 desaturase (endoplasmic reticulum). A smaller portion of the oleoyl-[acp] molecules can be incorporated into a 1,2-diacyl-sn-glycerol-3-phosphate and a diacylglycerol within the chloroplast. In this case, the desaturation to a lipid linoleoyl group occurs by a plastidic desaturase, which is encoded by the FAD6 gene, and further desaturation into a lipid α-linolenoyl group is catalyzed by two plastidic desaturases, encoded by the FAD7 and FAD8 genes [PMID 12232435, 11814526].
